Organism: Mus musculus (translated from human by orthology)

Regulation collected from pathway and interaction resources:
1. Prkca acts on [this gene product] [HPRD, PhosphoPoint, PhosphoSite, iPTMnet; PMID 2584239, 8798526]
2. Map3k5 (Mitogen-activated protein kinase kinase kinase 5) activates [this gene product] [HPRD, HPRD-phos, PhosphoPoint, PhosphoSite, Wang, iPTMnet; PMID 12819028]
3. Ppp1ca (Serine/threonine-protein phosphatase PP1-alpha catalytic subunit) acts on [this gene product] [DEPOD; PMID 16585947]
4. Ppp1cb (Serine/threonine-protein phosphatase PP1-beta catalytic subunit) acts on [this gene product] [DEPOD; PMID 16585947]
5. Ppp1cc (Serine/threonine-protein phosphatase PP1-gamma catalytic subunit) acts on [this gene product] [DEPOD; PMID 16585947]
6. Signalling regulators without a cited paper, each acts on [this gene product]: Raf1 [iPTMnet]
7. Ar (Androgen receptor) regulates transcription of [this gene product] [HTRIdb; PMID 20610535]
8. Binding partners, no direction known: Tnnc1 [HINT, HPRD, KEGG, Lit-BM-17, SPIKE; PMID 12840750, 15542288, 31919429, 32521240, 9219516, 9560191, 16189514]; Tnni1 [HINT, HuRI; PMID 15542288]

Target: Tnnt2
Identifier: A0A087WRX3